A KEGG organism pathway
Organism: Staphylococcus schweitzeri (Prokaryotes > Bacteria > Bacilli > Staphylococcus)
Projected from a reference pathway through KEGG orthologs, so not all of it need apply to this organism.

Reactions:
  D-Ribose 5-phosphate + D-Glyceraldehyde 3-phosphate + L-Glutamine => Pyridoxal phosphate. D-Ribose 5-phosphate + D-Glyceraldehyde 3-phosphate + L-Glutamine <=> Pyridoxal phosphate + L-Glutamate + 3 H2O + Orthophosphate (R10089, EC 4.3.3.6). Catalysed by pyridoxal 5'-phosphate synthase pdxS subunit: pdxS (NCTC13712_00469); pyridoxal 5'-phosphate synthase pdxT subunit: pdxT (NCTC13712_00470).
  O-Phospho-4-hydroxy-L-threonine => 4-Hydroxy-L-threonine. O-Phospho-4-hydroxy-L-threonine + H2O <=> 4-Hydroxy-L-threonine + Orthophosphate (R05086, EC 4.2.3.1). Catalysed by threonine synthase: thrC (NCTC13712_01322).
  Pyridoxal => Pyridoxal phosphate. ATP + Pyridoxal <=> ADP + Pyridoxal phosphate (R00174, EC 2.7.1.35). Catalysed by pyridoxine kinase: pdxK (NCTC13712_00531).
  Pyridoxine => Pyridoxine phosphate. ATP + Pyridoxine <=> ADP + Pyridoxine phosphate (R01909, EC 2.7.1.35). Catalysed by pyridoxine kinase: pdxK.
  Pyridoxamine => Pyridoxamine phosphate. ATP + Pyridoxamine <=> ADP + Pyridoxamine phosphate (R02493, EC 2.7.1.35). Catalysed by pyridoxine kinase: pdxK.

Compounds on the reference map, across all species:
Pyridoxal phosphate; L-Glutamine; D-Ribose 5-phosphate; D-Glyceraldehyde 3-phosphate; Succinate semialdehyde; Pyridoxal; Glycolaldehyde; D-Erythrose 4-phosphate; Pyridoxine; Pyridoxamine; Pyridoxine phosphate; Pyridoxamine phosphate; 4-Pyridoxate; 4-Pyridoxolactone; 2-(Acetamidomethylene)succinate; 3-Hydroxy-2-methylpyridine-5-carboxylate; 4-Phospho-D-erythronate; 2-(Hydroxymethyl)-4-oxobutanoate; 3-Hydroxy-2-methylpyridine-4,5-dicarboxylate; 2-(Hydroxymethyl)-3-(acetamidomethylene)succinate; 3-Hydroxy-4-hydroxymethyl-2-methylpyridine-5-carboxylate; 2-Methyl-3-hydroxy-5-formylpyridine-4-carboxylate; Isopyridoxal; 5-Pyridoxolactone; 2-Oxo-3-hydroxy-4-phosphobutanoate; O-Phospho-4-hydroxy-L-threonine; 4-Hydroxy-L-threonine; 2-Amino-3-oxo-4-phosphonooxybutyrate; 3-Amino-2-oxopropyl phosphate

Name of this pathway: Vitamin B6 metabolism - Staphylococcus schweitzeri
KEGG pathway ssh00750
Class: Metabolism > Metabolism of cofactors and vitamins

Modules complete in this genome:
  Pyridoxal phosphate biosynthesis, R5P + glyceraldehyde-3P + glutamine => pyridoxal-P (M00916)

Related pathways:
  Glycolysis / Gluconeogenesis; Pentose phosphate pathway; Glyoxylate and dicarboxylate metabolism; Butanoate metabolism; Thiamine metabolism
